Pathway: Sulfoquinovose metabolism - Brevundimonas fontaquae
KEGG pathway bfq00566
Organism: Brevundimonas fontaquae (Prokaryotes > Bacteria > Alphaproteobacteria > Brevundimonas)
The steps and any description are KEGG's general ones. This genome's genes are matched to them by orthology.
Only part of this genome's gene assignments is listed here.

## Reactions
* UDP-glucose => UDP-6-sulfoquinovose. UDP-glucose + Sulfite <=> UDP-6-sulfoquinovose + H2O (R05775, EC 3.13.1.1). Catalysed by UDP-sulfoquinovose synthase: JX001_04770.
* (2R)-3-Sulfolactate <=> 3-Sulfopyruvate. (2R)-3-Sulfolactate + NAD+ <=> 3-Sulfopyruvate + NADH + H+ (R07136, EC 1.1.1.37). Catalysed by malate dehydrogenase: mdh (JX001_03545), JX001_07915, JX001_11255.
